# Protein biosynthesis > ribosome biogenesis > ribosome assembly

Organism: Selaginella moellendorffii
Source: MapMan bin assignment (PLAZA 5.0)

Protein biosynthesis > ribosome biogenesis > ribosome assembly > ribosomal protein arginine N-methyltransferase (PRMT3) (1):
SMO111G0077

Identifier: 17.1.4
Parent bin: Protein biosynthesis > ribosome biogenesis
Child terms with annotated genes: Protein biosynthesis > ribosome biogenesis > ribosome assembly > ribosomal protein arginine N-methyltransferase (PRMT3) (1)
